MapMan bin: Lipid metabolism > sphingolipid biosynthesis > serine C-palmitoyltransferase complex
Species: Triticum dicoccoides
Database: MapMan bin assignment (PLAZA 5.0)
Identifier: 5.4.1
Parent bin: Lipid metabolism > sphingolipid biosynthesis
Child terms with annotated genes: Lipid metabolism > sphingolipid biosynthesis > serine C-palmitoyltransferase complex > catalytic subunit LCB1 (3); Lipid metabolism > sphingolipid biosynthesis > serine C-palmitoyltransferase complex > catalytic subunit LCB2 (4); Lipid metabolism > sphingolipid biosynthesis > serine C-palmitoyltransferase complex > small regulatory subunit ssSPT (4)

Lipid metabolism > sphingolipid biosynthesis > serine C-palmitoyltransferase complex > catalytic subunit LCB1 (3):
LOC119285136, LOC119290972, LOC119340253

Lipid metabolism > sphingolipid biosynthesis > serine C-palmitoyltransferase complex > catalytic subunit LCB2 (4):
TRIDC7BG006890, LOC119270201, TRIDC3AG071800, LOC119278265

Lipid metabolism > sphingolipid biosynthesis > serine C-palmitoyltransferase complex > small regulatory subunit ssSPT (4):
- TRIDC2AG054970
- TRIDC2BG057710
- TRIDC3AG071830
- TRIDC7BG001750
